A KEGG organism pathway
Organism: Microbacterium jiangjiandongii (Prokaryotes > Bacteria > Actinomycetota > Microbacterium)
Genes are placed on KEGG's reference pathway by orthology. The organism may not use every step.
Only part of this genome's gene assignments is listed here.

## Reactions
  Isochorismate => 2-Succinyl-5-enolpyruvyl-6-hydroxy-3-cyclohexene-1-carboxylate. Isochorismate + 2-Oxoglutarate <=> 2-Succinyl-5-enolpyruvyl-6-hydroxy-3-cyclohexene-1-carboxylate + CO2 (R08165, EC 2.2.1.9). Catalysed by 2-succinyl-5-enolpyruvyl-6-hydroxy-3-cyclohexene-1-carboxylate synthase: QNO14_11935.
  (1R,6R)-6-Hydroxy-2-succinylcyclohexa-2,4-diene-1-carboxylate => 2-Succinylbenzoate. 2-Succinylbenzoate + H2O <=> (1R,6R)-6-Hydroxy-2-succinylcyclohexa-2,4-diene-1-carboxylate (R04031, EC 4.2.1.113). Catalysed by o-succinylbenzoate synthase: menC (QNO14_00975).

The pathway described above: Ubiquinone and other terpenoid-quinone biosynthesis - Microbacterium jiangjiandongii
KEGG pathway mji00130
Class: Metabolism > Metabolism of cofactors and vitamins

Ubiquinone (UQ), also called coenzyme Q, and plastoquinone (PQ) are electron carriers in oxidative phosphorylation and photosynthesis, respectively. The quinoid nucleus of ubiquinone is derived from the shikimate pathway; 4-hydroxybenzoate is directly formed from chorismate in bacteria, while it can be formed from either chorismate or tyrosine in yeast. The following biosynthesis of terpenoid moiety involves reactions of prenylation, decarboxylation, and three hydroxylations alternating with three methylations. The order of these reactions are somewhat different between bacteria and yeast. Phylloquinone (vitamin K1), menaquinone (vitamin K2), and tocopherol (vitamin E) are fat-soluble vitamins. Phylloquinone is a compound present in all photosynthetic plants serving as a cofactor for photosystem I-mediated electron transport. Menaquinone is an obligatory component of the electron-transfer pathway in bacteria.
